Coenzyme A biosynthesis in Micromonospora sagamiensis

Class: Cofactor biosynthesis. Proteins placed by automatic annotation (unreviewed entries).

Sub-pathway: CoA from (R)-pantothenate
Step 1 of 5: pantothenate kinase (EC 2.7.1.33). Genes: coaX (JD81_00211, A0A562W9G3)
  (R)-pantothenate + ATP = (R)-4'-phosphopantothenate + ADP + H(+) [RHEA:16373]
Step 3 of 5: phosphopantothenoylcysteine decarboxylase (EC 4.1.1.36); phosphopantothenate--cysteine ligase (CTP) (EC 6.3.2.5). Genes: coaBC (JD81_03549, A0A562WIB0)
  N-[(R)-4-phosphopantothenoyl]-L-cysteine + H(+) = (R)-4'-phosphopantetheine + CO2 [RHEA:16793]
  (R)-4'-phosphopantothenate + L-cysteine + CTP = N-[(R)-4-phosphopantothenoyl]-L-cysteine + CMP + diphosphate + H(+) [RHEA:19397]
Step 4 of 5: pantetheine-phosphate adenylyltransferase (EC 2.7.7.3). Genes: coaD (JD81_04312, A0A562WKP9)
  (R)-4'-phosphopantetheine + ATP + H(+) = 3'-dephospho-CoA + diphosphate [RHEA:19801]
Step 5 of 5: dephospho-CoA kinase (EC 2.7.1.24). Genes: coaE (JD81_01756, A0A562WDA0)
  3'-dephospho-CoA + ATP = ADP + CoA + H(+) [RHEA:18245]
